Cysteine and methionine metabolism - Legionella longbeachae
KEGG pathway llo00270
Organism: Legionella longbeachae (Prokaryotes > Bacteria > other Gammaproteobacteria > Legionella)
Genes are placed on KEGG's reference pathway by orthology. The organism may not use every step.
Class: Metabolism > Amino acid metabolism

## Methionine degradation (module M00035, partly present)
1. L-Methionine => S-Adenosyl-L-methionine. Orthophosphate + Diphosphate + S-Adenosyl-L-methionine <=> ATP + L-Methionine + H2O (R00177, EC 2.5.1.6). Catalysed by S-adenosylmethionine synthetase: metK (LLO_2502).
2. S-Adenosyl-L-methionine => S-Adenosyl-L-homocysteine. Reaction R04858. No gene is listed for this step.
3. S-Adenosyl-L-homocysteine => L-Homocysteine. S-Adenosyl-L-homocysteine + H2O <=> Adenosine + L-Homocysteine (R00192, EC 3.13.2.1). Catalysed by adenosylhomocysteinase: LLO_1088, sahH (LLO_2501).
4. L-Serine + L-Homocysteine => L-Cystathionine. Reaction R01290. No gene is listed for this step.

## Further reactions
5'-Methylthioadenosine => S-Methyl-5-thio-D-ribose 1-phosphate. 5'-Methylthioadenosine + Orthophosphate <=> Adenine + S-Methyl-5-thio-D-ribose 1-phosphate (R01402, EC 2.4.2.28). Catalysed by purine-nucleoside/S-methyl-5'-thioadenosine phosphorylase / adenosine deaminase: LLO_2347.
L-Aspartate => 4-Phospho-L-aspartate. ATP + L-Aspartate <=> ADP + 4-Phospho-L-aspartate (R00480, EC 2.7.2.4). Catalysed by bifunctional diaminopimelate decarboxylase / aspartate kinase: lysAC (LLO_1101).
4-Phospho-L-aspartate => L-Aspartate 4-semialdehyde. L-Aspartate 4-semialdehyde + Orthophosphate + NADP+ <=> 4-Phospho-L-aspartate + NADPH + H+ (R02291, EC 1.2.1.11). Catalysed by aspartate-semialdehyde dehydrogenase: asd (LLO_0582).
L-Homoserine <=> O-Succinyl-L-homoserine. Succinyl-CoA + L-Homoserine <=> CoA + O-Succinyl-L-homoserine (R01777, EC 2.3.1.46). Catalysed by homoserine O-acetyltransferase/O-succinyltransferase: LLO_3181.
L-Cystathionine => L-Homocysteine. L-Cystathionine + H2O <=> L-Homocysteine + Ammonia + Pyruvate (R01286, EC 4.4.1.13). Catalysed by cysteine-S-conjugate beta-lyase: metB (LLO_0841).
O-Acetyl-L-serine + Hydrogen sulfide => L-Cysteine. O-Acetyl-L-serine + Hydrogen sulfide <=> L-Cysteine + Acetate (R00897, EC 2.5.1.47). Catalysed by cysteine synthase: cysK (LLO_0076).
L-Homoserine => O-Acetyl-L-homoserine. Acetyl-CoA + L-Homoserine <=> CoA + O-Acetyl-L-homoserine (R01776, EC 2.3.1.31). Catalysed by homoserine O-acetyltransferase/O-succinyltransferase: LLO_3181.
(S)-2-Aminobutanoate => gamma-L-Glutamyl-L-2-aminobutyrate. ATP + L-Glutamate + (S)-2-Aminobutanoate <=> ADP + Orthophosphate + gamma-L-Glutamyl-L-2-aminobutyrate (R10993, EC 6.3.2.2). Catalysed by glutamate---cysteine ligase: gshA (LLO_1050).
L-Cysteine <=> Pyruvate. L-Cysteine + H2O <=> Hydrogen sulfide + Pyruvate + Ammonia (R00782, EC 4.4.1.13). Catalysed by cysteine-S-conjugate beta-lyase: metB.
3-Sulfino-L-alanine => 3-Sulfinylpyruvate. 3-Sulfino-L-alanine + 2-Oxoglutarate <=> 3-Sulfinylpyruvate + L-Glutamate (R02619, EC 2.6.1.1). Catalysed by aspartate aminotransferase: aspB (LLO_1324), LLO_3348.
L-Cysteine <=> Mercaptopyruvate. L-Cysteine + 2-Oxoglutarate <=> Mercaptopyruvate + Glutamate (R00896, EC 2.6.1.1). Catalysed by aspartate aminotransferase: aspB, LLO_3348.
L-Cysteate <=> 3-Sulfopyruvate. L-Cysteate + 2-Oxoglutarate <=> 3-Sulfopyruvate + L-Glutamate (R02433, EC 2.6.1.1). Catalysed by aspartate aminotransferase: aspB, LLO_3348.
L-Cystine => Thiocysteine. L-Cystine + H2O <=> Pyruvate + Ammonia + Thiocysteine (R02408, EC 4.4.1.13). Catalysed by cysteine-S-conjugate beta-lyase: metB.
L-Serine => Dehydroalanine. L-Serine <=> Dehydroalanine + H2O (R00590, EC 4.3.1.17). Catalysed by L-serine dehydratase: sdhL (LLO_2065).
L-Serine => O-Phospho-L-serine. ADP + L-Serine <=> AMP + O-Phospho-L-serine (R12342, EC 2.7.1.226). Catalysed by L-serine kinase (ADP): LLO_2374.
O-Phospho-L-serine <=> 3-Phosphonooxypyruvate. O-Phospho-L-serine + 2-Oxoglutarate <=> 3-Phosphonooxypyruvate + L-Glutamate (R04173, EC 2.6.1.52). Catalysed by phosphoserine aminotransferase: serC (LLO_1801).
3-Phosphonooxypyruvate <=> 3-Phospho-D-glycerate. 3-Phospho-D-glycerate + NAD+ <=> 3-Phosphonooxypyruvate + NADH + H+ (R01513, EC 1.1.1.95). Catalysed by D-3-phosphoglycerate dehydrogenase / 2-oxoglutarate reductase: LLO_0726.
O-Phospho-L-serine => L-Cysteine. O-Phospho-L-serine + Hydrogen sulfide <=> L-Cysteine + Orthophosphate (R07274, EC 2.5.1.47). Catalysed by cysteine synthase: cysK.
(2R)-3-Sulfolactate <=> 3-Sulfopyruvate. (2R)-3-Sulfolactate + NAD+ <=> 3-Sulfopyruvate + NADH + H+ (R07136, EC 1.1.1.37). Catalysed by malate dehydrogenase: mdh (LLO_2851).
